631.40 (emmamglass/ProbioticsAndWomensHealth): Chlorocyclohexane and chlorobenzene degradation
Organism: Yersinia intermedia
10 reactions and 3 genes.
The model file names no subsystems; reactions are grouped by the subsystem or pathway that their identifiers have in BiGG, VMH, KEGG or MetaCyc, so a group may be only a fragment of its pathway.
The model names genes by KEGG entries, such as yin:CH53_2053. These are probably homologs, not this organism's own genes.

- trans-4-Carboxymethylenebut-2-en-4-olide + H2O <=> Maleylacetate + H+ in the cytosol. 4-carboxymethylenebut-2-en-4-olide lactonohydrolase (EC 3.1.1.45), encoded by yin:CH53_2053.
- 4-Carboxymethylenebut-2-en-4-olide + H2O <=> H+ + Maleylacetate in the cytosol. 4-Carboxymethylenebut-2-en-4-olide lactonohydrolase (EC 3.1.1.45), encoded by yin:CH53_2053.
- 2,5-Dichloro-carboxymethylenebut-2-en-4-olide + H2O => 2,5-Dichloro-4-oxohex-2-enedioate + H+ in the cytosol. 4-carboxymethylenebut-2-en-4-olide lactonohydrolase (EC 3.1.1.45), encoded by yin:CH53_2053.
- 2,3,5-Trichlorodienelactone + H2O => 2,3,5-Trichloromaleylacetate + H+ in the cytosol. 2,3,5-trichlorodienelactone lactonohydrolase (EC 3.1.1.45), encoded by yin:CH53_2053.
- 1,3,4,6-Tetrachloro-1,4-cyclohexadiene + H2O <=> H+ + Cl- + 2,4,5-Trichloro-2,5-cyclohexadiene-1-ol in the cytosol. 1,3,4,6-Tetrachloro-1,4-cyclohexadiene chlorohydrolase (EC 3.8.1.5), encoded by dia:Dtpsy_1592.
- 2,4,5-Trichloro-2,5-cyclohexadiene-1-ol + H2O <=> 2,5-Dichloro-2,5-cyclohexadiene-1,4-diol + H+ + Cl- in the cytosol. LINB2-RXN (EC 3.8.1.5), encoded by dia:Dtpsy_1592.
- beta-BHC + H2O <=> beta-2,3,4,5,6-Pentachlorocyclohexanol + H+ + Cl- in the cytosol. beta-hexachlorocyclohexane halidohydrolase (EC 3.8.1.5), encoded by dia:Dtpsy_1592.
- H2O + beta-2,3,4,5,6-Pentachlorocyclohexanol <=> beta-2,3,5,6-Tetrachloro-1,4-cyclohexanediol + H+ + Cl- in the cytosol. beta-2,3,4,5,6-Pentachlorocyclohexanol halidohydrolase (EC 3.8.1.5), encoded by dia:Dtpsy_1592.
- 3-Chloro-cis,cis-muconate + H+ <=> Protoanemonin + CO2 + Cl- in the cytosol. rxn03691 (EC 5.5.1.1), encoded by pmad:BAY61_08090.
- Protoanemonin + H2O <=> cis-Acetylacrylate + H+ in the cytosol. Protoanemonin lactonohydrolase (EC 3.1.1.45), encoded by yin:CH53_2053.

Genes: yin:CH53_2053, dia:Dtpsy_1592, pmad:BAY61_08090